Myo-inositol degradation into D-glucuronate in Fusarium zealandicum

Class: Polyol metabolism. Proteins placed by automatic annotation (unreviewed entries).

Sub-pathway: D-glucuronate from myo-inositol
Step 1 of 1: inositol oxygenase (EC 1.13.99.1). Genes: FZEAL_1044 (A0A8H4XP66)
  myo-inositol + O2 = D-glucuronate + H2O + H(+) [RHEA:23696]
